Glycine biosynthesis I

Organism: Quercus lobata
Source: Plant Reactome R-QLO-1119311; GO: glycine biosynthetic process (GO:0006545)

Inferred computationally, by protein orthology, from the curated rice pathway; names of forms and residue numbers follow that pathway's proteins.

Parent pathway: Amino acid biosynthesis

Steps:

1. Glycine hydroxymethyltransferase
Reaction: L-Ser + THF → 5,10-methylene-THF + Gly + H2O
Takes place in: cytosol
Catalyst: Homologues of SHMT [mitochondrial matrix], glycine hydroxymethyltransferase activity (EC 2.1.2.1)
Where:
  L-Ser = L-serine zwitterion
  THF = (6S)-5,6,7,8-tetrahydrofolate(2-)
  5,10-methylene-THF = (6R)-5,10-methylenetetrahydrofolic acid
  Gly = glycine zwitterion
  Homologues of SHMT = any of LOC115977495, SHM7
Follows, from another pathway: dihydrofolate reductase (in Tetrahydrofolate biosynthesis I)
Leads on, in another pathway, to: folylpolyglutamate synthetase (in Folate polyglutamylation I); Formate--tetrahydrofolate ligase (in Folate polyglutamylation I); a 5,10-methylene-tetrahydrofolate+L-glutamate+ATP->a 5,10-methylene-tetrahydrofolate+phosphate+ADP (in Folate polyglutamylation I)

Genes (2): LOC115977495, SHM7